Lipoprotein biosynthesis (signal peptide cleavage) in Psychrobacter immobilis

Class: Protein modification. Proteins placed by automatic annotation (unreviewed entries).

Other members. Genes: lspA (C8D84_11925, A0A2V1ZLX6), lspA (C8D84_10687, A0A2V1ZUV4)
